Organism: Aspergillus heteromorphus CBS 117.55. Proteins placed by automatic annotation (unreviewed entries).

Member: gluconokinase (EC 2.7.1.12). Genes: BO70DRAFT_362562 (A0A317W905)
  D-gluconate + ATP = 6-phospho-D-gluconate + ADP + H(+) [RHEA:19433]

Pathway: D-gluconate degradation (carbohydrate acid metabolism) in Aspergillus heteromorphus CBS 117.55.
